# Lysine degradation - Mariprofundus aestuarium
KEGG pathway maes00310
Organism: Mariprofundus aestuarium (Prokaryotes > Bacteria > other Pseudomonadota > Mariprofundus)
Genes are placed on KEGG's reference pathway by orthology. The organism may not use every step.
Class: Metabolism > Amino acid metabolism

Reactions
- Crotonoyl-CoA => (S)-3-Hydroxybutanoyl-CoA. (S)-3-Hydroxybutanoyl-CoA <=> Crotonoyl-CoA + H2O (R03026, EC 4.2.1.17). Catalysed by 3-hydroxyacyl-CoA dehydrogenase / enoyl-CoA hydratase / 3-hydroxybutyryl-CoA epimerase: Ga0123461_1721.
- (S)-3-Hydroxybutanoyl-CoA <=> Acetoacetyl-CoA. (S)-3-Hydroxybutanoyl-CoA + NAD+ <=> Acetoacetyl-CoA + NADH + H+ (R01975, EC 1.1.1.35). Catalysed by 3-hydroxyacyl-CoA dehydrogenase / enoyl-CoA hydratase / 3-hydroxybutyryl-CoA epimerase: Ga0123461_1721.
- [Dihydrolipoyllysine-residue succinyltransferase] S-glutaryldihydrolipoyllysine => Glutaryl-CoA. Glutaryl-CoA + Enzyme N6-(dihydrolipoyl)lysine <=> CoA + [Dihydrolipoyllysine-residue succinyltransferase] S-glutaryldihydrolipoyllysine (R02571, EC 2.3.1.61). Catalysed by 2-oxoglutarate dehydrogenase E2 component (dihydrolipoamide succinyltransferase): Ga0123461_1817.
- Enzyme N6-(dihydrolipoyl)lysine => Enzyme N6-(lipoyl)lysine. Enzyme N6-(dihydrolipoyl)lysine + NAD+ <=> Enzyme N6-(lipoyl)lysine + NADH + H+ (R07618, EC 1.8.1.4). Catalysed by dihydrolipoyl dehydrogenase: Ga0123461_2210.
- D-Lysine <=> 6-Amino-2-oxohexanoate. D-Lysine + 2-Oxo acid <=> 6-Amino-2-oxohexanoate + D-Amino acid (R02851, EC 2.6.1.21). Catalysed by D-alanine transaminase: Ga0123461_1478.
